2-deoxy-D-ribose 1-phosphate degradation in Nothocercus julius

Class: Carbohydrate degradation. Proteins placed by automatic annotation (unreviewed entries).

Sub-pathway: D-glyceraldehyde 3-phosphate and acetaldehyde from 2-deoxy-alpha-D-ribose 1-phosphate
Step 2 of 2: deoxyribose-phosphate aldolase (EC 4.1.2.4). Genes: Dera (NOTJUL_R01085, A0A7K7WEH7)
  2-deoxy-D-ribose 5-phosphate = D-glyceraldehyde 3-phosphate + acetaldehyde [RHEA:12821]
